1,4-dihydroxy-2-naphthoate biosynthesis in Oleiphilus messinensis

Class: Quinol/quinone metabolism. Proteins placed by automatic annotation (unreviewed entries).

Sub-pathway: 1,4-dihydroxy-2-naphthoate from chorismate
Step 2 of 7: 2-succinyl-5-enolpyruvyl-6-hydroxy-3-cyclohexene-1-carboxylic-acid synthase (EC 2.2.1.9). Genes: menD (OLMES_2001, A0A1Y0I9B4)
  isochorismate + 2-oxoglutarate + H(+) = 5-enolpyruvoyl-6-hydroxy-2-succinyl-cyclohex-3-ene-1-carboxylate + CO2 [RHEA:25593]
Step 6 of 7: 1,4-dihydroxy-2-naphthoyl-CoA synthase (EC 4.1.3.36). Genes: menB (OLMES_2007, A0A1Y0I777)
  2-succinylbenzoyl-CoA + H(+) = 1,4-dihydroxy-2-naphthoyl-CoA + H2O [RHEA:26562]
